RNA biosynthesis > transcriptional regulation > MYB  transcription factor superfamily > transcription factor (MYB-related)
Zostera marina, MapMan bin assignment (PLAZA 5.0)

Identifier: 15.5.2.2
Parent bin: RNA biosynthesis > transcriptional regulation > MYB  transcription factor superfamily

Genes assigned to this bin (22):
- Zosma03g21440
- Zosma02g19930
- Zosma01g33740
- Zosma04g21580
- Zosma01g21160
- Zosma05g18370
- Zosma06g17980
- Zosma02g25240
- Zosma01g40890
- Zosma01g07420
- Zosma05g25310
- Zosma01g32030
- Zosma03g09070
- Zosma06g00280
- Zosma05g00280
- Zosma03g21190
- Zosma04g27050
- Zosma05g14400
- Zosma01g20970
- Zosma05g25970
- Zosma04g20680
- Zosma06g28000
